Organism: Rattus norvegicus (translated from human by orthology)

Regulation collected from pathway and interaction resources:
- Binding partners, no direction known: Vasp [HuRI, IntAct; PMID 32296183]

Target: Psors1c2
Identifier: M0R5D7